472705.4 (emmamglass/ProbioticsAndWomensHealth): Limonene and pinene degradation
Organism: Pantoea conspicua
9 reactions and 11 genes.
The model file names no subsystems; reactions are grouped by the subsystem or pathway that their identifiers have in BiGG, VMH, KEGG or MetaCyc, so a group may be only a fragment of its pathway.
The model names genes by KEGG entries, such as sphb:EP837_02941. These are probably homologs, not this organism's own genes.

1. limonene,NADPH:oxygen oxidoreductase (rxn16230_c), EC 1.14.13.107
   (+)-Limonene + NADPH + O2 + H+ -> Limonene oxide + H2O + NADP  (cytosol)
   Genes: sphb:EP837_02941 or amyb:BKN51_26440

2. (S)-limonene,NADH:oxygen oxidoreductase (rxn16222_c), EC 1.14.13.107
   Limonene + NADH + O2 + H+ -> (4S)-Limonene-1,2-epoxide + H2O + NAD  (cytosol)
   Genes: sphb:EP837_02941 or amyb:BKN51_26440

3. Limonene 1,2-Monooxygenase (rxn04264_c), EC 1.14.13.107
   NADH + O2 + H+ + (+)-Limonene -> H2O + NAD + Limonene oxide  (cytosol)
   Genes: sphb:EP837_02941 or amyb:BKN51_26440

4. (S)-limonene,NADPH:oxygen oxidoreductase (rxn16226_c), EC 1.14.13.107
   NADPH + O2 + H+ + Limonene -> H2O + NADP + (4S)-Limonene-1,2-epoxide  (cytosol)
   Genes: sphb:EP837_02941 or amyb:BKN51_26440

5. Perillyl-alcohol:NAD+ oxidoreductase (rxn02772_c), EC 1.1.1.144
   Perillyl alcohol + NAD <-> Perillaldehyde + NADH + H+  (cytosol)
   Genes: ag:AAC25032

6. Aldehyde:NAD+ oxidoreductase (rxn04234_c), EC 1.2.1.3
   H2O + NAD + Perillaldehyde <-> Perillic acid + NADH + 2 H+  (cytosol)
   Genes: pagc:BEE12_00085

7. trans-2-Methyl-5-isopropylhexa-2,5-dienoyl-CoA hydro-lyase (rxn04275_c), EC 4.2.1.17
   trans-2-Methyl-5-isopropylhexa-2,5-dienoyl-CoA + H2O <-> 3-Hydroxy-2,6-dimethyl-5-methylene-heptanoyl-CoA  (cytosol)
   Genes: pagc:BEE12_07725 or pva:Pvag_2148 or pagc:BEE12_01355

8. cis-2-Methyl-5-isopropylhexa-2,5-dienoyl-CoA hydro-lyase (rxn04274_c), EC 4.2.1.17
   cis-2-Methyl-5-isopropylhexa-2,5-dienoyl-CoA + H2O <-> 3-Hydroxy-2,6-dimethyl-5-methylene-heptanoyl-CoA  (cytosol)
   Genes: pagc:BEE12_07725 or pva:Pvag_2148 or pagc:BEE12_01355

9. 4-isopropenyl-7-methyloxepan-2-one lactonohydrolase (rxn14136_c), EC 3.1.1.83
   (4S,7R)-4-Isopropenyl-7-methyl-2-oxo-oxepanone + H2O -> (3S)-6-Hydroxy-3-isopropenyl-heptanoate + H+  (cytosol)
   Genes: lmoi:VV02_16325 or lmoi:VV02_08280 or brk:CWS35_14895 or kphy:AOZ06_24390

Genes: sphb:EP837_02941, amyb:BKN51_26440, ag:AAC25032, pagc:BEE12_07725, pva:Pvag_2148, pagc:BEE12_01355, lmoi:VV02_16325, lmoi:VV02_08280, brk:CWS35_14895, kphy:AOZ06_24390, pagc:BEE12_00085